# RNA processing > RNA surveillance > exosome complex > EXO9 core complex > component MTR3/RRP41L

Organism: Calamus simplicifolius
Source: MapMan bin assignment (PLAZA 5.0)

Genes assigned to this bin (1):
- CALSI_Maker00046196

Identifier: 16.4.1.1.9
Parent bin: RNA processing > RNA surveillance > exosome complex > EXO9 core complex
